Organism: Mus musculus (translated from human by orthology)

Regulation collected from pathway and interaction resources:
- Foxp3 (Forkhead box protein P3) regulates transcription of [this gene product] [HTRIdb; PMID 20554955]

Target: Ighv8-4
Identifier: A0A075B693